EMBL GEMs Pseudomonas borbori DSM 17834: Transport, Inner Membrane
Organism: Pseudomonas borbori DSM 17834
144 reactions and 111 genes.
The model file names no subsystems; reactions are grouped by the subsystem or pathway that their identifiers have in BiGG, VMH, KEGG or MetaCyc, so a group may be only a fragment of its pathway.

1. 1,4-alpha-D-glucan transport via ABC system (periplasm) (14GLUCANabcpp)
   ATP [cytosol] + H2O [cytosol] + 1,4-alpha-D-glucan [periplasm] => 1,4-alpha-D-glucan [cytosol] + ADP [cytosol] + H+ [cytosol] + Phosphate [cytosol]
   Genes: WP_090499121.1 and WP_090499123.1 and WP_090499125.1 and WP_090499130.1

2. 2-Acyl-sn-glycero-3-phosphoethanolamine (n-C14:0) transporter via facilitated diffusion (periplasm) (2AGPE140tipp)
   2-Acyl-sn-glycero-3-phosphoethanolamine (n-C14:0) [periplasm] => 2-Acyl-sn-glycero-3-phosphoethanolamine (n-C14:0) [cytosol]

3. 2-Acyl-sn-glycero-3-phosphoethanolamine (n-C14:1) transporter via facilitated diffusion (periplasm) (2AGPE141tipp)
   2-Acyl-sn-glycero-3-phosphoethanolamine (n-C14:1) [periplasm] => 2-Acyl-sn-glycero-3-phosphoethanolamine (n-C14:1) [cytosol]

4. 2DHGLCNkt tpp (2DHGLCNkt_tpp)
   H+ [periplasm] + 2-Dehydro-D-gluconate [periplasm] => H+ [cytosol] + 2-Dehydro-D-gluconate [cytosol]

5. 4-hydroxybenzoaldehyde transport in via proton symport  (periplasm) (4HBALDt2pp)
   H+ [periplasm] + 4-Hydroxybenzaldehyde [periplasm] => H+ [cytosol] + 4-Hydroxybenzaldehyde [cytosol]

6. Cisaconitate transport periplasm (ACONCtupp)
   Cis-Aconitate [periplasm] => Cis-Aconitate [cytosol]

7. Acetate reversible transport via proton symport (periplasm) (ACt2rpp)
   Acetate [periplasm] + H+ [periplasm] <=> Acetate [cytosol] + H+ [cytosol]
   Genes: WP_090498187.1

8. Na+/Acetate symport (periplasm) (ACt4pp)
   Acetate [periplasm] + Sodium [periplasm] <=> Acetate [cytosol] + Sodium [cytosol]
   Genes: WP_090498187.1

9. Adenine transport via proton symport (reversible) (periplasm) (ADEt2rpp)
   Adenine [periplasm] + H+ [periplasm] <=> Adenine [cytosol] + H+ [cytosol]
   Genes: WP_090497164.1 or WP_090498830.1 or WP_090499230.1

10. D-alanyl-D-alanine (DalaDala) transport via ABC system (periplasm) (ALAALAabcpp)
   ATP [cytosol] + H2O [cytosol] + D-Alanyl-D-alanine [periplasm] => ADP [cytosol] + D-Alanyl-D-alanine [cytosol] + H+ [cytosol] + Phosphate [cytosol]
   Genes: WP_090502751.1 and WP_090502753.1 and WP_090502755.1 and WP_090502757.1 and WP_090502761.1

11. L-alanine transport in via sodium symport (periplasm) (ALAt4pp)
   L-Alanine [periplasm] + Sodium [periplasm] => L-Alanine [cytosol] + Sodium [cytosol]
   Genes: WP_090499180.1

12. Arsenite transporter via sodium antiport (periplasm) (ASO3t4pp)
   Arsenite [cytosol] + Sodium [periplasm] => Sodium [cytosol] + Arsenite [periplasm]
   Genes: WP_090496965.1

13. L-aspartate transport via ABC system (periplasm) (ASPabcpp), EC 3.6.3.21
   ATP [cytosol] + H2O [cytosol] + L-Aspartate [periplasm] => ADP [cytosol] + L-Aspartate [cytosol] + H+ [cytosol] + Phosphate [cytosol]
   Genes: (WP_090501697.1 and WP_090501698.1 and WP_090501700.1 and WP_090501702.1) or (WP_090502631.1 and WP_090502633.1 and WP_090502635.1 and WP_090502637.1)

14. L-aspartate transport in via proton symport (periplasm) (ASPt2pp)
   L-Aspartate [periplasm] + H+ [periplasm] => L-Aspartate [cytosol] + H+ [cytosol]
   Genes: WP_090501719.1

15. Butanol transport via proton symport (periplasm) (BTOHt2rpp)
   H+ [periplasm] + Butanol [periplasm] <=> H+ [cytosol] + Butanol [cytosol]

16. Butyrate transport via proton symport, reversible (periplasm) (BUTt2rpp)
   Butyrate (n-C4:0) [periplasm] + H+ [periplasm] <=> Butyrate (n-C4:0) [cytosol] + H+ [cytosol]
   Genes: WP_090498187.1

17. Butyrate transport via sodium symport (periplasm) (BUTt4pp)
   Butyrate (n-C4:0) [periplasm] + Sodium [periplasm] => Butyrate (n-C4:0) [cytosol] + Sodium [cytosol]
   Genes: WP_090498187.1

18. Benzoate transport in via proton symport (periplasm) (BZt1pp)
   H+ [periplasm] + Benzoate [periplasm] => H+ [cytosol] + Benzoate [cytosol]
   Genes: WP_090497586.1

19. Calcium transport via ABC system (periplasm) (CA2abcpp), EC 3.6.3.8
   ATP [cytosol] + H2O [cytosol] + Calcium [periplasm] => ADP [cytosol] + Calcium [cytosol] + H+ [cytosol] + Phosphate [cytosol]
   Genes: WP_090502646.1

20. L-Cysteinylglycine (Cys-Gly) transport via ABC system (periplasm) (CGLYabcpp)
   ATP [cytosol] + H2O [cytosol] + Cys-Gly [periplasm] => ADP [cytosol] + Cys-Gly [cytosol] + H+ [cytosol] + Phosphate [cytosol]
   Genes: WP_090502751.1 and WP_090502753.1 and WP_090502755.1 and WP_090502757.1 and WP_090502761.1

21. Choline transport via ABC system (periplasm) (CHLabcpp)
   ATP [cytosol] + H2O [cytosol] + Choline [periplasm] => ADP [cytosol] + Choline [cytosol] + H+ [cytosol] + Phosphate [cytosol]
   Genes: (WP_090496765.1 and WP_090503527.1 and WP_090503529.1 and WP_090503565.1) or (WP_090503527.1 and WP_090503529.1 and WP_090503532.1 and WP_090503565.1)

22. Choline transport via proton symport (periplasm) (CHLt2pp)
   Choline [periplasm] + H+ [periplasm] => Choline [cytosol] + H+ [cytosol]
   Genes: WP_090497973.1

23. Citrate transport out via proton antiport (periplasm) (CITt3pp)
   Citrate [cytosol] + H+ [periplasm] => H+ [cytosol] + Citrate [periplasm]

24. CO2 transporter via diffusion (periplasm) (CO2tpp)
   CO2 [periplasm] <=> CO2 [cytosol]
   Genes: none (spontaneous)

25. D-alanine transport in via proton symport (periplasm) (DALAt2pp)
   D-Alanine [periplasm] + H+ [periplasm] => D-Alanine [cytosol] + H+ [cytosol]

26. Ethanol reversible transport via diffusion (periplasm) (ETOHtrpp)
   Ethanol [periplasm] <=> Ethanol [cytosol]
   Genes: none (spontaneous)

27. Fatty-acid--CoA ligase (isobutanoate transport via vectoral Co-A coupling) (FACOAL40It2pp)
   ATP [cytosol] + CoA [cytosol] + H+ [periplasm] + Isobutyrate [periplasm] => AMP [cytosol] + H+ [cytosol] + Diphosphate [cytosol] + Isobutyryl-CoA [cytosol]

28. Iron (II) transport via ABC system (GTP) (periplasm) (FE2Gabcpp)
   GTP [cytosol] + H2O [cytosol] + Fe2+ [periplasm] => Fe2+ [cytosol] + GDP [cytosol] + H+ [cytosol] + Phosphate [cytosol]
   Genes: WP_090501588.1

29. Iron (III) transport via ABC system (GTP) (periplasm) (FE3Gabcpp)
   GTP [cytosol] + H2O [cytosol] + Fe3+ [periplasm] => Fe3+ [cytosol] + GDP [cytosol] + H+ [cytosol] + Phosphate [cytosol]
   Genes: WP_090501588.1

30. Enterochelin transport2 via ABC system periplasm (FEENTER2tpp)
   ATP [cytosol] + Enterochelin [cytosol] + H2O [cytosol] => ADP [cytosol] + H+ [cytosol] + Phosphate [cytosol] + Enterochelin [periplasm]
   Genes: WP_090502536.1

31. Enterochelin transport (secretion) (FEENTERtpp)
   Enterochelin [cytosol] + H+ [periplasm] => H+ [cytosol] + Enterochelin [periplasm]
   Genes: WP_090498825.1

32. Fructose transport via PEP:Pyr PTS (f6p generating) (periplasm) (FRUpts2pp)
   Phosphoenolpyruvate [cytosol] + D-Fructose [periplasm] => D-Fructose 6-phosphate [cytosol] + Pyruvate [cytosol]

33. Pyruvate reversible transport via proton symport (periplasm) (PYRt2rpp)
   H+ [periplasm] + Pyruvate [periplasm] <=> H+ [cytosol] + Pyruvate [cytosol]
   Genes: WP_090498187.1

34. Sn-glycerol-3-phosphoglycerol transport via ABC system (periplasm) (G3PGabcpp)
   ATP [cytosol] + H2O [cytosol] + Glycerophosphoglycerol [periplasm] => ADP [cytosol] + Glycerophosphoglycerol [cytosol] + H+ [cytosol] + Phosphate [cytosol]

35. D-galactarte transport via proton symport, reversible (periplasm) (GALCTt2rpp)
   D-Galactarate [periplasm] + H+ [periplasm] <=> D-Galactarate [cytosol] + H+ [cytosol]
   Genes: WP_090501386.1

36. D-galacturonate transport via proton symport, reversible (periplasm) (GALURt2rpp)
   D-Galacturonate [periplasm] + H+ [periplasm] <=> D-Galacturonate [cytosol] + H+ [cytosol]
   Genes: WP_090498421.1

37. D-glucose transport via ABC system (periplasm) (GLCabcpp), EC 3.6.3.17
   ATP [cytosol] + H2O [cytosol] + D-Glucose [periplasm] => ADP [cytosol] + D-Glucose [cytosol] + H+ [cytosol] + Phosphate [cytosol]
   Genes: WP_090496927.1 and WP_090496929.1 and WP_090496931.1 and WP_090496932.1

38. D-glucarate transport via proton symport, reversible (periplasm) (GLCRt2rpp)
   D-Glucarate [periplasm] + H+ [periplasm] <=> D-Glucarate [cytosol] + H+ [cytosol]
   Genes: WP_090501386.1

39. D-glucuronate transport via proton symport, reversible (periplasm) (GLCURt2rpp)
   D-Glucuronate [periplasm] + H+ [periplasm] <=> D-Glucuronate [cytosol] + H+ [cytosol]
   Genes: WP_090498421.1

40. L-glutamate transport via ABC system (periplasm) (GLUabcpp), EC 3.6.3.21
   ATP [cytosol] + H2O [cytosol] + L-Glutamate [periplasm] => ADP [cytosol] + L-Glutamate [cytosol] + H+ [cytosol] + Phosphate [cytosol]
   Genes: (WP_090501697.1 and WP_090501698.1 and WP_090501700.1 and WP_090501702.1) or (WP_090502631.1 and WP_090502633.1 and WP_090502635.1 and WP_090502637.1)

41. L-glutamate transport via proton symport, reversible (periplasm) (GLUt2rpp)
   L-Glutamate [periplasm] + H+ [periplasm] <=> L-Glutamate [cytosol] + H+ [cytosol]
   Genes: WP_090501719.1

42. Sn-Glycerol 3-phosphate transport via ABC system (periplasm) (GLYC3Pabcpp), EC 3.6.3.20
   ATP [cytosol] + H2O [cytosol] + Glycerol 3-phosphate [periplasm] => ADP [cytosol] + Glycerol 3-phosphate [cytosol] + H+ [cytosol] + Phosphate [cytosol]

43. D-glycerate transport via proton symport, reversible (periplasm) (GLYCAt2rpp)
   (R)-Glycerate [periplasm] + H+ [periplasm] <=> (R)-Glycerate [cytosol] + H+ [cytosol]
   Genes: WP_090501386.1

44. Glycolate transport via proton symport, reversible (periplasm) (GLYCLTt2rpp)
   Glycolate [periplasm] + H+ [periplasm] <=> Glycolate [cytosol] + H+ [cytosol]
   Genes: WP_090503025.1 or WP_090505901.1

45. Glycerol transport via channel (periplasm) (GLYCtpp)
   Glycerol [cytosol] <=> Glycerol [periplasm]
   Genes: none (spontaneous)

46. Glycine transport in via sodium symport (periplasm) (GLYt4pp)
   Glycine [periplasm] + Sodium [periplasm] => Glycine [cytosol] + Sodium [cytosol]
   Genes: WP_090499180.1

47. Guanine transport in via proton symport (periplasm) (GUAt2pp)
   Guanine [periplasm] + H+ [periplasm] => Guanine [cytosol] + H+ [cytosol]
   Genes: WP_090499230.1

48. Guanine transport via diffusion (periplasm) (GUAtpp)
   Guanine [periplasm] <=> Guanine [cytosol]
   Genes: WP_090499230.1

49. H2O transport via diffusion (periplasm) (H2Otpp)
   H2O [periplasm] <=> H2O [cytosol]
   Genes: WP_090498164.1 (can also be spontaneous)

50. Hexanoate transport via proton symport, reversible (periplasm) (HEXt2rpp)
   H+ [periplasm] + Hexanoate (n-C6:0) [periplasm] <=> H+ [cytosol] + Hexanoate (n-C6:0) [cytosol]

51. L-histidine transport via ABC system (periplasm) (HISabcpp), EC 3.6.3.21
   ATP [cytosol] + H2O [cytosol] + L-Histidine [periplasm] => ADP [cytosol] + H+ [cytosol] + L-Histidine [cytosol] + Phosphate [cytosol]
   Genes: WP_090502631.1 and WP_090502633.1 and WP_090502635.1 and WP_090502637.1

52. ICITt kt (ICITt_kt)
   H+ [periplasm] + Isocitrate [periplasm] <=> H+ [cytosol] + Isocitrate [cytosol]

53. L-isoleucine transport via ABC system (periplasm) (ILEabcpp)
   ATP [cytosol] + H2O [cytosol] + L-Isoleucine [periplasm] => ADP [cytosol] + H+ [cytosol] + L-Isoleucine [cytosol] + Phosphate [cytosol]
   Genes: (WP_090502631.1 and WP_090502633.1 and WP_090502635.1 and WP_090502637.1) or (WP_090498399.1 and WP_090498401.1 and WP_090498403.1 and WP_090498405.1 and WP_090498741.1)

54. L-isoleucine reversible transport via proton symport (periplasm) (ILEt2rpp)
   H+ [periplasm] + L-Isoleucine [periplasm] <=> H+ [cytosol] + L-Isoleucine [cytosol]
   Genes: WP_090499702.1

55. KDO(2)-lipid IV A transport via ABC system (periplasm) (K2L4Aabcpp)
   ATP [cytosol] + H2O [cytosol] + KDO(2)-lipid IV(A) [cytosol] => ADP [cytosol] + H+ [cytosol] + Phosphate [cytosol] + KDO(2)-lipid IV(A) [periplasm]
   Genes: WP_090497840.1 or WP_090499666.1

56. L-leucine transport via ABC system (periplasm) (LEUabcpp)
   ATP [cytosol] + H2O [cytosol] + L-Leucine [periplasm] => ADP [cytosol] + H+ [cytosol] + L-Leucine [cytosol] + Phosphate [cytosol]
   Genes: (WP_090502631.1 and WP_090502633.1 and WP_090502635.1 and WP_090502637.1) or (WP_090498399.1 and WP_090498401.1 and WP_090498403.1 and WP_090498405.1 and WP_090498741.1)

57. L-leucine reversible transport via proton symport (periplasm) (LEUt2rpp)
   H+ [periplasm] + L-Leucine [periplasm] <=> H+ [cytosol] + L-Leucine [cytosol]
   Genes: WP_090499702.1

58. Maltose transport via ABC system (periplasm) (MALTabcpp), EC 3.6.3.19
   ATP [cytosol] + H2O [cytosol] + Maltose [periplasm] => ADP [cytosol] + H+ [cytosol] + Maltose [cytosol] + Phosphate [cytosol]
   Genes: WP_090499121.1 and WP_090499123.1 and WP_090499125.1 and WP_090499130.1

59. Maltohexaose transport via ABC system (periplasm) (MALTHXabcpp)
   ATP [cytosol] + H2O [cytosol] + Maltohexaose [periplasm] => ADP [cytosol] + H+ [cytosol] + Maltohexaose [cytosol] + Phosphate [cytosol]
   Genes: WP_090499121.1 and WP_090499123.1 and WP_090499125.1 and WP_090499130.1

60. Maltopentaose transport via ABC system (periplasm) (MALTPTabcpp)
   ATP [cytosol] + H2O [cytosol] + Maltopentaose [periplasm] => ADP [cytosol] + H+ [cytosol] + Maltopentaose [cytosol] + Phosphate [cytosol]
   Genes: WP_090499121.1 and WP_090499123.1 and WP_090499125.1 and WP_090499130.1

61. Maltotriose transport via ABC system (periplasm) (MALTTRabcpp), EC 3.6.3
   ATP [cytosol] + H2O [cytosol] + Maltotriose [periplasm] => ADP [cytosol] + H+ [cytosol] + Maltotriose [cytosol] + Phosphate [cytosol]
   Genes: WP_090499121.1 and WP_090499123.1 and WP_090499125.1 and WP_090499130.1

62. Maltotetraose transport via ABC system (periplasm) (MALTTTRabcpp), EC 3.6.3
   ATP [cytosol] + H2O [cytosol] + Maltotetraose [periplasm] => ADP [cytosol] + H+ [cytosol] + Maltotetraose [cytosol] + Phosphate [cytosol]
   Genes: WP_090499121.1 and WP_090499123.1 and WP_090499125.1 and WP_090499130.1

63. Melibiose transport in via antiport (periplasm) (MELIBt3ipp)
   Melibiose [cytosol] + H+ [periplasm] => H+ [cytosol] + Melibiose [periplasm]
   Genes: WP_090505187.1

64. Methanol reversible transport via diffusion (periplasm) (MEOHtrpp)
   Methanol [periplasm] <=> Methanol [cytosol]
   Genes: none (spontaneous)

65. L-methionine transport via ABC system (periplasm) (METabcpp)
   ATP [cytosol] + H2O [cytosol] + L-Methionine [periplasm] => ADP [cytosol] + H+ [cytosol] + L-Methionine [cytosol] + Phosphate [cytosol]
   Genes: (WP_090500795.1 and WP_090500797.1) or (WP_090500795.1 and WP_090500797.1 and WP_090500799.1) or (WP_090502631.1 and WP_090502633.1 and WP_090502635.1 and WP_090502637.1)

66. Ammonium transport out via K+ antiport (periplasm) (NH4t4pp)
   Potassium [cytosol] + Ammonium [periplasm] => Ammonium [cytosol] + Potassium [periplasm]
   Genes: WP_090497438.1

67. Nitrate transport via ABC system (periplasm) (NO3abcpp), EC 3.6.3.26
   ATP [cytosol] + H2O [cytosol] + Nitrate [periplasm] => ADP [cytosol] + H+ [cytosol] + Nitrate [cytosol] + Phosphate [cytosol]
   Genes: WP_090500580.1 and WP_090500591.1

68. Nitrate transport in via proton symport (periplasm) (NO3t2pp)
   H+ [periplasm] + Nitrate [periplasm] => H+ [cytosol] + Nitrate [cytosol]
   Genes: WP_090496625.1

69. Phosphatidate transport via ABC system (n-C12:0, periplasm) (PA120abcpp)
   ATP [cytosol] + H2O [cytosol] + 1,2-didodecanoyl-sn-glycerol 3-phosphate [cytosol] => ADP [cytosol] + H+ [cytosol] + Phosphate [cytosol] + 1,2-didodecanoyl-sn-glycerol 3-phosphate [periplasm]
   Genes: WP_090497840.1 or WP_090499666.1

70. Phosphatidate transport via ABC system (n-C14:0, periplasm) (PA140abcpp)
   ATP [cytosol] + H2O [cytosol] + 1,2-ditetradecanoyl-sn-glycerol 3-phosphate [cytosol] => ADP [cytosol] + H+ [cytosol] + Phosphate [cytosol] + 1,2-ditetradecanoyl-sn-glycerol 3-phosphate [periplasm]
   Genes: WP_090497840.1 or WP_090499666.1

71. Phosphatidate transport via ABC system (n-C14:1, periplasm) (PA141abcpp)
   ATP [cytosol] + H2O [cytosol] + 1,2-ditetradec-7-enoyl-sn-glycerol 3-phosphate [cytosol] => ADP [cytosol] + H+ [cytosol] + Phosphate [cytosol] + 1,2-ditetradec-7-enoyl-sn-glycerol 3-phosphate [periplasm]
   Genes: WP_090497840.1 or WP_090499666.1

72. Phosphatidate transport via ABC system (n-C16:0, periplasm) (PA160abcpp)
   ATP [cytosol] + H2O [cytosol] + 1,2-dihexadecanoyl-sn-glycerol 3-phosphate [cytosol] => ADP [cytosol] + H+ [cytosol] + Phosphate [cytosol] + 1,2-dihexadecanoyl-sn-glycerol 3-phosphate [periplasm]
   Genes: WP_090497840.1 or WP_090499666.1

73. Phosphatidate transport via ABC system (n-C16:1, periplasm) (PA161abcpp)
   ATP [cytosol] + H2O [cytosol] + 1,2-dihexadec-9-enoyl-sn-glycerol 3-phosphate [cytosol] => ADP [cytosol] + H+ [cytosol] + Phosphate [cytosol] + 1,2-dihexadec-9-enoyl-sn-glycerol 3-phosphate [periplasm]
   Genes: WP_090497840.1 or WP_090499666.1

74. Phosphatidate transport via ABC system (n-C18:0, periplasm) (PA180abcpp)
   ATP [cytosol] + H2O [cytosol] + 1,2-dioctadecanoyl-sn-glycerol 3-phosphate [cytosol] => ADP [cytosol] + H+ [cytosol] + Phosphate [cytosol] + 1,2-dioctadecanoyl-sn-glycerol 3-phosphate [periplasm]
   Genes: WP_090497840.1 or WP_090499666.1

75. Phosphatidate transport via ABC system (n-C18:1, periplasm) (PA181abcpp)
   ATP [cytosol] + H2O [cytosol] + 1,2-dioctadec-11-enoyl-sn-glycerol 3-phosphate [cytosol] => ADP [cytosol] + H+ [cytosol] + Phosphate [cytosol] + 1,2-dioctadec-11-enoyl-sn-glycerol 3-phosphate [periplasm]
   Genes: WP_090497840.1 or WP_090499666.1

76. Phenylacetic acid transport via sodium symport MSF (PACt3)
   Sodium [periplasm] + Phenylacetic acid [periplasm] <=> Sodium [cytosol] + Phenylacetic acid [cytosol]

77. Phosphatidylethanolamine transport via ABC system (n-C12:0, periplasm) (PE120abcpp)
   ATP [cytosol] + H2O [cytosol] + Phosphatidylethanolamine (didodecanoyl, n-C12:0) [cytosol] => ADP [cytosol] + H+ [cytosol] + Phosphate [cytosol] + Phosphatidylethanolamine (didodecanoyl, n-C12:0) [periplasm]
   Genes: WP_090497840.1 or WP_090499666.1 or WP_090501502.1

78. Phosphatidylethanolamine transport via ABC system (n-C14:0, periplasm) (PE140abcpp)
   ATP [cytosol] + H2O [cytosol] + Phosphatidylethanolamine (ditetradecanoyl, n-C14:0) [cytosol] => ADP [cytosol] + H+ [cytosol] + Phosphate [cytosol] + Phosphatidylethanolamine (ditetradecanoyl, n-C14:0) [periplasm]
   Genes: WP_090497840.1 or WP_090499666.1

79. Phosphatidylethanolamine transport via ABC system (n-C14:1, periplasm) (PE141abcpp)
   ATP [cytosol] + H2O [cytosol] + Phosphatidylethanolamine (ditetradec-7-enoyl, n-C14:1) [cytosol] => ADP [cytosol] + H+ [cytosol] + Phosphate [cytosol] + Phosphatidylethanolamine (ditetradec-7-enoyl, n-C14:1) [periplasm]
   Genes: WP_090497840.1 or WP_090499666.1

80. Phosphatidylethanolamine transport via ABC system (n-C16:0, periplasm) (PE160abcpp)
   ATP [cytosol] + H2O [cytosol] + Phosphatidylethanolamine (dihexadecanoyl, n-C16:0) [cytosol] => ADP [cytosol] + H+ [cytosol] + Phosphate [cytosol] + Phosphatidylethanolamine (dihexadecanoyl, n-C16:0) [periplasm]
   Genes: WP_090497840.1 or WP_090499666.1 or WP_090501502.1

81. Phosphatidylethanolamine transport via ABC system (n-C16:1, periplasm) (PE161abcpp)
   ATP [cytosol] + H2O [cytosol] + Phosphatidylethanolamine (dihexadec-9enoyl, n-C16:1) [cytosol] => ADP [cytosol] + H+ [cytosol] + Phosphate [cytosol] + Phosphatidylethanolamine (dihexadec-9enoyl, n-C16:1) [periplasm]
   Genes: WP_090497840.1 or WP_090499666.1 or WP_090501502.1

82. Phosphatidylethanolamine transport via ABC system (n-C18:0, periplasm) (PE180abcpp)
   ATP [cytosol] + H2O [cytosol] + Phosphatidylethanolamine (dioctadecanoyl, n-C18:0) [cytosol] => ADP [cytosol] + H+ [cytosol] + Phosphate [cytosol] + Phosphatidylethanolamine (dioctadecanoyl, n-C18:0) [periplasm]
   Genes: WP_090497840.1 or WP_090499666.1 or WP_090501502.1

83. Phosphatidylethanolamine transport via ABC system (n-C18:1, periplasm) (PE181abcpp)
   ATP [cytosol] + H2O [cytosol] + Phosphatidylethanolamine (dioctadec-11-enoyl, n-C18:1) [cytosol] => ADP [cytosol] + H+ [cytosol] + Phosphate [cytosol] + Phosphatidylethanolamine (dioctadec-11-enoyl, n-C18:1) [periplasm]
   Genes: WP_090497840.1 or WP_090499666.1 or WP_090501502.1

84. Phosphatidylglycerol transport via ABC system (n-C12:0, periplasm) (PG120abcpp)
   ATP [cytosol] + H2O [cytosol] + Phosphatidylglycerol (didodecanoyl, n-C12:0) [cytosol] => ADP [cytosol] + H+ [cytosol] + Phosphate [cytosol] + Phosphatidylglycerol (didodecanoyl, n-C12:0) [periplasm]
   Genes: WP_090497840.1 or WP_090499666.1

85. Phosphatidylglycerol transport via ABC system (n-C14:0, periplasm) (PG140abcpp)
   ATP [cytosol] + H2O [cytosol] + Phosphatidylglycerol (ditetradecanoyl, n-C14:0) [cytosol] => ADP [cytosol] + H+ [cytosol] + Phosphate [cytosol] + Phosphatidylglycerol (ditetradecanoyl, n-C14:0) [periplasm]
   Genes: WP_090497840.1 or WP_090499666.1

86. Phosphatidylglycerol transport via ABC system (n-C14:1, periplasm) (PG141abcpp)
   ATP [cytosol] + H2O [cytosol] + Phosphatidylglycerol (ditetradec-7-enoyl, n-C14:1) [cytosol] => ADP [cytosol] + H+ [cytosol] + Phosphate [cytosol] + Phosphatidylglycerol (ditetradec-7-enoyl, n-C14:1) [periplasm]
   Genes: WP_090497840.1 or WP_090499666.1

87. Phosphatidylglycerol transport via ABC system (n-C16:0, periplasm) (PG160abcpp)
   ATP [cytosol] + H2O [cytosol] + Phosphatidylglycerol (dihexadecanoyl, n-C16:0) [cytosol] => ADP [cytosol] + H+ [cytosol] + Phosphate [cytosol] + Phosphatidylglycerol (dihexadecanoyl, n-C16:0) [periplasm]
   Genes: WP_090497840.1 or WP_090499666.1

88. Phosphatidylglycerol transport via ABC system (n-C16:1, periplasm) (PG161abcpp)
   ATP [cytosol] + H2O [cytosol] + Phosphatidylglycerol (dihexadec-9-enoyl, n-C16:1) [cytosol] => ADP [cytosol] + H+ [cytosol] + Phosphate [cytosol] + Phosphatidylglycerol (dihexadec-9-enoyl, n-C16:1) [periplasm]
   Genes: WP_090497840.1 or WP_090499666.1

89. Phosphatidylglycerol transport via ABC system (n-C18:0, periplasm) (PG180abcpp)
   ATP [cytosol] + H2O [cytosol] + Phosphatidylglycerol (dioctadecanoyl, n-C18:0) [cytosol] => ADP [cytosol] + H+ [cytosol] + Phosphate [cytosol] + Phosphatidylglycerol (dioctadecanoyl, n-C18:0) [periplasm]
   Genes: WP_090497840.1 or WP_090499666.1

90. Phosphatidylglycerol transport via ABC system (n-C18:1, periplasm) (PG181abcpp)
   ATP [cytosol] + H2O [cytosol] + Phosphatidylglycerol (dioctadec-11-enoyl, n-C18:1) [cytosol] => ADP [cytosol] + H+ [cytosol] + Phosphate [cytosol] + Phosphatidylglycerol (dioctadec-11-enoyl, n-C18:1) [periplasm]
   Genes: WP_090497840.1 or WP_090499666.1

91. Phosphatidylglycerophosphate transport via ABC system (n-C12:0, periplasm) (PGP120abcpp)
   ATP [cytosol] + H2O [cytosol] + Phosphatidylglycerophosphate (didodecanoyl, n-C12:0) [cytosol] => ADP [cytosol] + H+ [cytosol] + Phosphate [cytosol] + Phosphatidylglycerophosphate (didodecanoyl, n-C12:0) [periplasm]
   Genes: WP_090497840.1 or WP_090499666.1 or WP_090501502.1

92. Phosphatidylglycerophosphate transport via ABC system (n-C16:0, periplasm) (PGP160abcpp)
   ATP [cytosol] + H2O [cytosol] + Phosphatidylglycerophosphate (dihexadecanoyl, n-C16:0) [cytosol] => ADP [cytosol] + H+ [cytosol] + Phosphate [cytosol] + Phosphatidylglycerophosphate (dihexadecanoyl, n-C16:0) [periplasm]
   Genes: WP_090497840.1 or WP_090499666.1 or WP_090501502.1

93. Phosphatidylglycerophosphate transport via ABC system (n-C16:1, periplasm) (PGP161abcpp)
   ATP [cytosol] + H2O [cytosol] + Phosphatidylglycerophosphate (dihexadec-9-enoyl, n-C16:1) [cytosol] => ADP [cytosol] + H+ [cytosol] + Phosphate [cytosol] + Phosphatidylglycerophosphate (dihexadec-9-enoyl, n-C16:1) [periplasm]
   Genes: WP_090497840.1 or WP_090499666.1 or WP_090501502.1

94. Phosphatidylglycerophosphate transport via ABC system (n-C18:0, periplasm) (PGP180abcpp)
   ATP [cytosol] + H2O [cytosol] + Phosphatidylglycerophosphate (dioctadecanoyl, n-C18:0) [cytosol] => ADP [cytosol] + H+ [cytosol] + Phosphate [cytosol] + Phosphatidylglycerophosphate (dioctadecanoyl, n-C18:0) [periplasm]
   Genes: WP_090497840.1 or WP_090499666.1 or WP_090501502.1

95. Phosphatidylglycerophosphate transport via ABC system (n-C18:1, periplasm) (PGP181abcpp)
   ATP [cytosol] + H2O [cytosol] + Phosphatidylglycerophosphate (dioctadec-11-enoyl, n-C18:1) [cytosol] => ADP [cytosol] + H+ [cytosol] + Phosphate [cytosol] + Phosphatidylglycerophosphate (dioctadec-11-enoyl, n-C18:1) [periplasm]
   Genes: WP_090497840.1 or WP_090499666.1 or WP_090501502.1

96. L-phenylalanine reversible transport via proton symport (periplasm) (PHEt2rpp)
   H+ [periplasm] + L-Phenylalanine [periplasm] <=> H+ [cytosol] + L-Phenylalanine [cytosol]
   Genes: WP_090503289.1

97. H+/Propionate symporter (periplasm) (PPAt2pp)
   H+ [periplasm] + Propionate (n-C3:0) [periplasm] => H+ [cytosol] + Propionate (n-C3:0) [cytosol]
   Genes: WP_090498187.1

98. Na+/Propionate symporter (periplasm) (PPAt4pp)
   Sodium [periplasm] + Propionate (n-C3:0) [periplasm] => Sodium [cytosol] + Propionate (n-C3:0) [cytosol]
   Genes: WP_090498187.1 or WP_090498485.1

99. Propanol transport in via proton symport (periplasm) (PPOHt2pp)
   H+ [periplasm] + 1-Propanol [periplasm] => H+ [cytosol] + 1-Propanol [cytosol]

100. L-proline transport via ABC system (periplasm) (PROabcpp)
   ATP [cytosol] + H2O [cytosol] + L-Proline [periplasm] => ADP [cytosol] + H+ [cytosol] + Phosphate [cytosol] + L-Proline [cytosol]
   Genes: WP_090502631.1 and WP_090502633.1 and WP_090502635.1 and WP_090502637.1

101. L-proline reversible transport via proton symport (periplasm) (PROt2rpp)
   H+ [periplasm] + L-Proline [periplasm] <=> H+ [cytosol] + L-Proline [cytosol]

102. L-Prolinylglycine (Pro-Gly) transport via ABC system (periplasm) (PROGLYabcpp)
   ATP [cytosol] + H2O [cytosol] + L-Prolinylglycine [periplasm] => ADP [cytosol] + H+ [cytosol] + Phosphate [cytosol] + L-Prolinylglycine [cytosol]
   Genes: WP_090502751.1 and WP_090502753.1 and WP_090502755.1 and WP_090502757.1 and WP_090502761.1

103. Na+/Proline-L symporter (periplasm) (PROt4pp)
   Sodium [periplasm] + L-Proline [periplasm] => Sodium [cytosol] + L-Proline [cytosol]
   Genes: WP_090498485.1

104. Putrescine transport via ABC system (periplasm) (PTRCabcpp), EC 3.6.3.31
   ATP [cytosol] + H2O [cytosol] + Putrescine [periplasm] => ADP [cytosol] + H+ [cytosol] + Phosphate [cytosol] + Putrescine [cytosol]
   Genes: WP_090498083.1 or (WP_090498332.1 and WP_090498334.1 and WP_090498336.1 and WP_090498338.1) or (WP_090500146.1 and WP_090503773.1 and WP_090503776.1 and WP_090503778.1) or (WP_090503773.1 and WP_090503776.1 and WP_090503778.1 and WP_090503895.1) or (WP_090505253.1 and WP_090505255.1 and WP_090505257.1 and WP_090505260.1) or (WP_090505253.1 and WP_090505257.1 and WP_090505260.1 and WP_090505667.1)

105. Putrescine/ornithine antiporter (periplasm) (PTRCORNt7pp)
   Ornithine [cytosol] + Putrescine [periplasm] <=> Putrescine [cytosol] + Ornithine [periplasm]
   Genes: WP_090501294.1

106. Arginine/ornithine antiporter (periplasm) (ARGORNt7pp)
   Ornithine [cytosol] + L-Arginine [periplasm] <=> L-Arginine [cytosol] + Ornithine [periplasm]

107. Arginine/agmatine antiport (periplasm) (ARGAGMt7pp)
   Agmatine [cytosol] + L-Arginine [periplasm] <=> L-Arginine [cytosol] + Agmatine [periplasm]
   Genes: WP_090503511.1

108. L-arginine transport out via proton antiport (cytoplasm to periplasm) (ARGt3pp)
   L-Arginine [cytosol] + H+ [periplasm] => H+ [cytosol] + L-Arginine [periplasm]
   Genes: WP_090503466.1

109. L-arginine transport via ABC system (periplasm) (ARGabcpp), EC 3.6.3.21
   ATP [cytosol] + H2O [cytosol] + L-Arginine [periplasm] => ADP [cytosol] + L-Arginine [cytosol] + H+ [cytosol] + Phosphate [cytosol]
   Genes: (WP_090499164.1 and WP_090499166.1 and WP_090499168.1 and WP_090499172.1) or (WP_090502631.1 and WP_090502633.1 and WP_090502635.1 and WP_090502637.1)

110. Ornithine transport via ABC system (periplasm) (ORNabcpp), EC 3.6.3.21
   ATP [cytosol] + H2O [cytosol] + Ornithine [periplasm] => ADP [cytosol] + H+ [cytosol] + Ornithine [cytosol] + Phosphate [cytosol]
   Genes: WP_090499164.1 and WP_090499166.1 and WP_090499168.1 and WP_090499172.1

111. Putrescine transport in via proton symport (PTRCt2pp)
   H+ [periplasm] + Putrescine [periplasm] => H+ [cytosol] + Putrescine [cytosol]
   Genes: WP_090501294.1

112. Pyruvate transport via sodium symport (PYRt4pp)
   Sodium [periplasm] + Pyruvate [periplasm] => Sodium [cytosol] + Pyruvate [cytosol]
   Genes: WP_090498187.1

113. D-ribose transport via ABC system (periplasm) (RIBabcpp), EC 3.6.3.17
   ATP [cytosol] + H2O [cytosol] + D-Ribose [periplasm] => ADP [cytosol] + H+ [cytosol] + Phosphate [cytosol] + D-Ribose [cytosol]
   Genes: WP_090502986.1

114. Salmochelin S4 transport via ABC system periplasm (SALCHS4abcpp)
   ATP [cytosol] + H2O [cytosol] + Salmochelin-S4 [cytosol] => ADP [cytosol] + H+ [cytosol] + Phosphate [cytosol] + Salmochelin-S4 [periplasm]
   Genes: WP_090502536.1

115. D Tartrate facilitated transport periplasm (TARTRDtpp)
   D-tartrate [periplasm] <=> D-tartrate [cytosol]

116. Taurine transport via ABC system (periplasm) (TAURabcpp), EC 3.6.3.36
   ATP [cytosol] + H2O [cytosol] + Taurine [periplasm] => ADP [cytosol] + H+ [cytosol] + Phosphate [cytosol] + Taurine [cytosol]

117. Toluene transport in via proton symport (TOLt2pp)
   H+ [periplasm] + Toluene [periplasm] => H+ [cytosol] + Toluene [cytosol]

118. L-tyrosine reversible transport via proton symport (periplasm) (TYRt2rpp)
   H+ [periplasm] + L-Tyrosine [periplasm] <=> H+ [cytosol] + L-Tyrosine [cytosol]
   Genes: WP_090503289.1

119. Urea transport via facilitate diffusion (periplasm) (UREAtpp)
   Urea [periplasm] <=> Urea [cytosol]
   Genes: WP_090499191.1

120. L-valine transport via ABC system (periplasm) (VALabcpp)
   ATP [cytosol] + H2O [cytosol] + L-Valine [periplasm] => ADP [cytosol] + H+ [cytosol] + Phosphate [cytosol] + L-Valine [cytosol]
   Genes: (WP_090502631.1 and WP_090502633.1 and WP_090502635.1 and WP_090502637.1) or (WP_090498399.1 and WP_090498401.1 and WP_090498403.1 and WP_090498405.1 and WP_090498741.1)

121. L-valine reversible transport via proton symport (periplasm) (VALt2rpp)
   H+ [periplasm] + L-Valine [periplasm] <=> H+ [cytosol] + L-Valine [cytosol]
   Genes: WP_090499702.1

122. Xanthine transport in via proton symport (periplasm) (XANt2pp)
   H+ [periplasm] + Xanthine [periplasm] => H+ [cytosol] + Xanthine [cytosol]
   Genes: WP_090499230.1

123. Xanthine reversible transport (periplasm) (XANtpp)
   Xanthine [periplasm] <=> Xanthine [cytosol]

124. L-arabinose transport via proton symport (periplasm) (ARBt2rpp)
   L-Arabinose [periplasm] + H+ [periplasm] <=> L-Arabinose [cytosol] + H+ [cytosol]

125. L-arabinose transport via proton antiport (periplasm) (ARBt3ipp)
   L-Arabinose [cytosol] + H+ [periplasm] => H+ [cytosol] + L-Arabinose [periplasm]
   Genes: WP_090505187.1

126. Arsenate reversible transport via symport (periplasm) (ASO4rt2rpp)
   H+ [periplasm] + Arsenate [periplasm] <=> Arsenate [cytosol] + H+ [cytosol]

127. Arsenate transporter via sodium antiport (periplasm) (ASO4t4pp)
   Arsenate [cytosol] + Sodium [periplasm] => Sodium [cytosol] + Arsenate [periplasm]
   Genes: WP_090496965.1

128. L-cysteine uptake via ABC system (periplasm) (CYSabcpp), EC 3.6.3.21
   ATP [cytosol] + H2O [cytosol] + L-Cysteine [periplasm] => ADP [cytosol] + L-Cysteine [cytosol] + H+ [cytosol] + Phosphate [cytosol]

129. L-cysteine export via facilitated transport (CYStpp)
   L-Cysteine [cytosol] => L-Cysteine [periplasm]
   Genes: WP_090498689.1 or WP_090499368.1 or WP_090500952.1

130. D-arabinose transport via proton symport (periplasm) (DARBt2rpp)
   H+ [periplasm] + D Arabinose [periplasm] => H+ [cytosol] + D Arabinose [cytosol]
   Genes: WP_090503549.1

131. D-arabinose transport via proton antiport (periplasm) (DARBt3ipp)
   H+ [periplasm] + D Arabinose [cytosol] => H+ [cytosol] + D Arabinose [periplasm]
   Genes: WP_090502119.1 or WP_090505187.1

132. Formate transport via proton symport (uptake only, periplasm) (FORt2pp)
   Formate [periplasm] + H+ [periplasm] => Formate [cytosol] + H+ [cytosol]
   Genes: WP_090499009.1

133. Formate transport via diffusion (cytoplasm to periplasm) (FORtppi)
   Formate [cytosol] => Formate [periplasm]
   Genes: WP_090499009.1

134. Oxalate:Formate antiporter (periplasm) (OXFOt4pp)
   Formate [cytosol] + Oxalate [periplasm] <=> Oxalate [cytosol] + Formate [periplasm]
   Genes: WP_090503297.1

135. Indole transport via proton symport, irreversible (periplasm) (INDOLEt2pp)
   H+ [cytosol] + Indole [cytosol] => H+ [periplasm] + Indole [periplasm]
   Genes: WP_090504959.1 or (WP_090504959.1 and WP_090504961.1) or (WP_090501519.1 and WP_090502181.1 and WP_090504959.1) or (WP_090501519.1 and WP_090504959.1 and WP_090504961.1)

136. Indole transport via proton symport, reversible (periplasm) (INDOLEt2rpp)
   H+ [periplasm] + Indole [periplasm] <=> H+ [cytosol] + Indole [cytosol]

137. Lactose transport via proton aniport (periplasm) (LCTSt3ipp)
   Lactose [cytosol] + H+ [periplasm] => H+ [cytosol] + Lactose [periplasm]
   Genes: WP_090505187.1

138. Lactose transport via proton symport (periplasm) (LCTStpp)
   H+ [periplasm] + Lactose [periplasm] <=> H+ [cytosol] + Lactose [cytosol]

139. L-lysine transport via ABC system (periplasm) (LYSabcpp), EC 3.6.3.21
   ATP [cytosol] + H2O [cytosol] + L-Lysine [periplasm] => ADP [cytosol] + H+ [cytosol] + L-Lysine [cytosol] + Phosphate [cytosol]
   Genes: (WP_090497774.1 and WP_090497949.1 and WP_090502613.1 and WP_090502615.1) or (WP_090499164.1 and WP_090499166.1 and WP_090499168.1 and WP_090499172.1) or (WP_090501243.1 and WP_090501245.1 and WP_090501247.1 and WP_090501249.1)

140. L-lysine transport out via proton antiport (cytoplasm to periplasm) (LYSt3pp)
   L-Lysine [cytosol] + H+ [periplasm] => H+ [cytosol] + L-Lysine [periplasm]
   Genes: WP_090502700.1 or WP_090503466.1

141. Spermidine transport via ABC system (periplasm) (SPMDabcpp), EC 3.6.3.31
   ATP [cytosol] + H2O [cytosol] + Spermidine [periplasm] => ADP [cytosol] + H+ [cytosol] + Phosphate [cytosol] + Spermidine [cytosol]
   Genes: (WP_090498332.1 and WP_090498334.1 and WP_090498336.1 and WP_090498338.1) or (WP_090505253.1 and WP_090505255.1 and WP_090505257.1 and WP_090505260.1) or (WP_090505253.1 and WP_090505257.1 and WP_090505260.1 and WP_090505667.1)

142. Spermidine transport out via proton antiport (periplasm) (SPMDt3pp)
   Spermidine [cytosol] + H+ [periplasm] => H+ [cytosol] + Spermidine [periplasm]
   Genes: WP_090501513.1 or (WP_090501513.1 and WP_090505709.1)

143. L-threonine transport via ABC system (periplasm) (THRabcpp)
   ATP [cytosol] + H2O [cytosol] + L-Threonine [periplasm] => ADP [cytosol] + H+ [cytosol] + Phosphate [cytosol] + L-Threonine [cytosol]
   Genes: WP_090498399.1 and WP_090498401.1 and WP_090498403.1 and WP_090498405.1 and WP_090498741.1

144. L-threonine efflux transport via proton antiport (periplasm) (THRt2pp)
   L-Threonine [cytosol] + H+ [periplasm] => H+ [cytosol] + L-Threonine [periplasm]
   Genes: WP_090499669.1 or WP_090504077.1